Organism: Cenchrus purpureus
Source: MapMan bin assignment (PLAZA 5.0)

Genes assigned to this bin (2):
- GWHGAORA022826
- GWHGAORA061799

MapMan bin: RNA processing > pre-mRNA splicing > U6-associated LSm accessory ribonucleoprotein complex > component LSm1
Identifier: 16.2.3.1
Parent bin: RNA processing > pre-mRNA splicing > U6-associated LSm accessory ribonucleoprotein complex
